Tetrahydrofolate biosynthesis in Psychromicrobium silvestre

Class: Cofactor biosynthesis. Proteins placed by automatic annotation (unreviewed entries).

Sub-pathway: 2-amino-4-hydroxy-6-hydroxymethyl-7,8-dihydropteridine diphosphate from 7,8-dihydroneopterin triphosphate
Step 3 of 4: dihydroneopterin aldolase (EC 4.1.2.25). Genes: FHU41_002309 (A0A7Y9LUZ8)
  7,8-dihydroneopterin = 6-hydroxymethyl-7,8-dihydropterin + glycolaldehyde [RHEA:10540]
Step 4 of 4: 2-amino-4-hydroxy-6-hydroxymethyldihydropteridine diphosphokinase (EC 2.7.6.3). Genes: FHU41_002310 (A0A7Y9LV21)
  6-hydroxymethyl-7,8-dihydropterin + ATP = (7,8-dihydropterin-6-yl)methyl diphosphate + AMP + H(+) [RHEA:11412]

Sub-pathway: 7,8-dihydrofolate from 2-amino-4-hydroxy-6-hydroxymethyl-7,8-dihydropteridine diphosphate and 4-aminobenzoate
Step 1 of 2: dihydropteroate synthase (EC 2.5.1.15). Genes: FHU41_002308 (A0A7Y9LUW6)
  (7,8-dihydropterin-6-yl)methyl diphosphate + 4-aminobenzoate = 7,8-dihydropteroate + diphosphate [RHEA:19949]

Sub-pathway: 5,6,7,8-tetrahydrofolate from 7,8-dihydrofolate
Step 1 of 1: dihydrofolate reductase (EC 1.5.1.3). Genes: FHU41_001551 (A0A7Y9S729)
  (6S)-5,6,7,8-tetrahydrofolate + NADP(+) = 7,8-dihydrofolate + NADPH + H(+) [RHEA:15009]
